Thiamine metabolism - Aquiluna sp. KACHI24
KEGG pathway aqk00730
Organism: Aquiluna sp. KACHI24 (Prokaryotes > Bacteria > Actinomycetota > Aquiluna)
The steps and any description are KEGG's general ones. This genome's genes are matched to them by orthology.
Only part of this genome's gene assignments is listed here.
Class: Metabolism > Metabolism of cofactors and vitamins

[Reactions]
Thiamin monophosphate => Thiamin diphosphate. ATP + Thiamin monophosphate <=> ADP + Thiamin diphosphate (R00617, EC 2.7.4.16). Catalysed by thiamine-monophosphate kinase: thiL (AKACHI_03440).
Thiamin monophosphate => Thiamine. Thiamin monophosphate + H2O <=> Thiamine + Orthophosphate (R02135, EC 3.1.3.100). Catalysed by ribosome biogenesis GTPase / thiamine phosphate phosphatase: rsgA (AKACHI_09170).
Thiamin diphosphate => Thiamin monophosphate. Thiamin diphosphate + H2O <=> Thiamin monophosphate + Orthophosphate (R00615, EC 3.6.1.-). Catalysed by ribosome biogenesis GTPase / thiamine phosphate phosphatase: rsgA.
Thiamin diphosphate => Thiamin triphosphate. Thiamin diphosphate + ADP <=> Thiamin triphosphate + AMP (R11319, EC 2.7.4.3). Catalysed by adenylate kinase: adk (AKACHI_01810).
D-Glyceraldehyde 3-phosphate + Pyruvate => 1-Deoxy-D-xylulose 5-phosphate. Pyruvate + D-Glyceraldehyde 3-phosphate <=> 1-Deoxy-D-xylulose 5-phosphate + CO2 (R05636, EC 2.2.1.7). Catalysed by 1-deoxy-D-xylulose-5-phosphate synthase: dxs2 (AKACHI_06780).
